Organism: Deinococcus terrestris. Proteins placed by automatic annotation (unreviewed entries).

Sub-pathway: L-homoserine from L-aspartate
Step 1 of 3: aspartate kinase (EC 2.7.2.4). Genes: F8S09_03475 (A0A7X1TQF9)
  L-aspartate + ATP = 4-phospho-L-aspartate + ADP [RHEA:23776]
Step 2 of 3: aspartate-semialdehyde dehydrogenase (EC 1.2.1.11). Genes: asd (F8S09_08690, A0A7X1NVW6)
  L-aspartate 4-semialdehyde + phosphate + NADP(+) = 4-phospho-L-aspartate + NADPH + H(+) [RHEA:24284]

Sub-pathway: L-methionine from L-homocysteine (MetH route)
Step 1 of 1: methionine synthase (EC 2.1.1.13). Genes: metH (F8S09_01680, A0A7X1NTT6)
  (6S)-5-methyl-5,6,7,8-tetrahydrofolate + L-homocysteine = (6S)-5,6,7,8-tetrahydrofolate + L-methionine [RHEA:11172]

Sub-pathway: O-acetyl-L-homoserine from L-homoserine
Step 1 of 1: homoserine O-acetyltransferase (EC 2.3.1.31). Genes: metXA (F8S09_04745, A0A7X1NUL5)
  L-homoserine + acetyl-CoA = O-acetyl-L-homoserine + CoA [RHEA:13701]

Not placed at a step:
Other members. Genes: F8S09_14125 (A0A7X1NXY5)

Pathway: L-methionine biosynthesis via de novo pathway (amino-acid biosynthesis) in Deinococcus terrestris.
